Organism: Paracoccus chinensis. Proteins placed by automatic annotation (unreviewed entries).

Sub-pathway: heme A from heme O
Step 1 of 1: heme a synthase (EC 1.17.99.9). Genes: ctaA (SAMN04487971_10894, A0A1G9IR23)
  Fe(II)-heme o + 2 A + H2O = Fe(II)-heme a + 2 AH2 [RHEA:63388]

Pathway: heme A biosynthesis (porphyrin-containing compound metabolism) in Paracoccus chinensis.
